A KEGG organism pathway
Organism: Parasedimentitalea psychrophila (Prokaryotes > Bacteria > Alphaproteobacteria > Parasedimentitalea)
Projected from a reference pathway through KEGG orthologs, so not all of it need apply to this organism.

Reactions:
D-Glucose 1-phosphate => dTDP-glucose. dTTP + D-Glucose 1-phosphate <=> Diphosphate + dTDP-glucose (R02328, EC 2.7.7.24). Catalysed by glucose-1-phosphate thymidylyltransferase: rfbA (QPJ95_24010).
dTDP-glucose => dTDP-4-oxo-6-deoxy-D-glucose. dTDP-glucose <=> dTDP-4-oxo-6-deoxy-D-glucose + H2O (R06513, EC 4.2.1.46). Catalysed by dTDP-glucose 4,6-dehydratase: rfbB (QPJ95_24000).

The pathway described above: Acarbose and validamycin biosynthesis - Parasedimentitalea psychrophila
KEGG pathway ppso00525
Class: Metabolism > Biosynthesis of other secondary metabolites
